Molybdopterin biosynthesis in Desulfoscipio gibsoniae DSM 7213

Genome GCF_000233715.2 (Clostridia); 11 of 12 orthologous groups present.

- ModA, ABC-type molybdate transport system, periplasmic component (COG0725): DESGI_RS01355 (WP_006522944.1, 273 aa), DESGI_RS04045 (WP_006521054.1, 337 aa), DESGI_RS07625 (WP_006523952.1, 257 aa), DESGI_RS12005 (WP_006521651.1, 263 aa), DESGI_RS13345 (WP_006523624.1, 273 aa)
- ModB, ABC-type molybdate transport system, permease component (COG4149): DESGI_RS12000 (WP_006521650.1, 223 aa)
- MoaA, GTP 3',8-cyclase MoaA (COG2896; EC 4.1.99.22): DESGI_RS06190 (WP_006522605.1, 326 aa)
- MoaC, Molybdenum cofactor biosynthesis enzyme MoaC (COG0315; EC 4.6.1.17): DESGI_RS06195 (WP_006522606.1, 169 aa)
- MoaE, Molybdopterin synthase catalytic subunit MoaE (COG0314; EC 2.8.1.12): DESGI_RS08215 (WP_015617947.1, 135 aa)
- MoaD, Molybdopterin synthase sulfur carrier subunit MoaD (COG1977; EC 2.8.1.12): DESGI_RS06175 (WP_245561191.1, 77 aa), DESGI_RS06750 (WP_006522715.1, 92 aa)
- MobA, Molybdopterin-guanine dinucleotide biosynthesis protein A (COG0746; EC 2.7.7.77): DESGI_RS12740 (WP_006521799.1, 201 aa)
- MobB, Molybdopterin-guanine dinucleotide biosynthesis adapter protein (COG1763): DESGI_RS01490 (WP_006522916.1, 255 aa), DESGI_RS25315 (WP_207638362.1, 171 aa)
- ThiF, Molybdopterin biosynthesis adenylyltransferase (COG0476; EC 2.7.7.80): DESGI_RS04120 (WP_006521069.1, 207 aa), DESGI_RS25320 (WP_006522609.1, 249 aa)
- MoeA, Molybdopterin Mo-transferase (COG0303; EC 2.10.1.1): DESGI_RS01285 (WP_015617894.1, 341 aa), DESGI_RS02035 (WP_006522814.1, 335 aa), DESGI_RS05650 (WP_006523735.1, 411 aa), DESGI_RS05655 (WP_006523736.1, 642 aa), DESGI_RS18250 (WP_006520548.1, 574 aa), DESGI_RS18305 (WP_006520559.1, 409 aa), DESGI_RS18825 (WP_006523849.1, 339 aa)
- MoaB, Molybdopterin adenylyltransferase MoaB/MogA (COG0521; EC 2.7.7.75): DESGI_RS05665 (WP_006523738.1, 164 aa)
Not found in this genome: ModC (COG4148)
